Glycolysis / Gluconeogenesis - Streptomyces alboniger
KEGG pathway salw00010
Organism: Streptomyces alboniger (Prokaryotes > Bacteria > Actinomycetota > Streptomyces)
Derived from the reference map by orthology, which does not show that the pathway is active here.
Class: Metabolism > Carbohydrate metabolism

Glycolysis (Embden-Meyerhof pathway), glucose => pyruvate (module M00001, complete in this genome)
Step 1: alpha-D-Glucose => alpha-D-Glucose 6-phosphate. ATP + alpha-D-Glucose <=> ADP + alpha-D-Glucose 6-phosphate (R01786, EC 2.7.1.2). Catalysed by glucokinase: CP975_04120, CP975_09350, CP975_15880, CP975_29430. Alternatively: Polyphosphate + alpha-D-Glucose <=> Polyphosphate + alpha-D-Glucose 6-phosphate (R02189, EC 2.7.1.63). Catalysed by polyphosphate glucokinase: CP975_22640.
Step 2: alpha-D-Glucose 6-phosphate <=> D-Fructose 6-phosphate (R13199, EC 5.3.1.9). Catalysed by glucose-6-phosphate isomerase: CP975_08235, CP975_26105.
Step 3: D-Fructose 6-phosphate => D-Fructose 1,6-bisphosphate. ATP + D-Fructose 6-phosphate <=> ADP + D-Fructose 1,6-bisphosphate (R00756, EC 2.7.1.11). Catalysed by ATP-dependent phosphofructokinase / diphosphate-dependent phosphofructokinase: CP975_01640, CP975_09315, CP975_24825.
Step 4: D-Fructose 1,6-bisphosphate <=> Glycerone phosphate + D-Glyceraldehyde 3-phosphate (R01068, EC 4.1.2.13). Catalysed by fructose-bisphosphate aldolase, class II: CP975_15895, CP975_18560.
Step 5: Glycerone phosphate <=> D-Glyceraldehyde 3-phosphate. D-Glyceraldehyde 3-phosphate <=> Glycerone phosphate (R01015, EC 5.3.1.1). Catalysed by triosephosphate isomerase (TIM): CP975_08250.
Step 6: D-Glyceraldehyde 3-phosphate <=> 3-Phospho-D-glyceroyl phosphate. D-Glyceraldehyde 3-phosphate + Orthophosphate + NAD+ <=> 3-Phospho-D-glyceroyl phosphate + NADH + H+ (R01061, EC 1.2.1.12). Catalysed by glyceraldehyde 3-phosphate dehydrogenase (phosphorylating): gap (CP975_03000), gap (CP975_08260), CP975_31050.
Step 7: 3-Phospho-D-glyceroyl phosphate <=> 3-Phospho-D-glycerate. ATP + 3-Phospho-D-glycerate <=> ADP + 3-Phospho-D-glyceroyl phosphate (R01512, EC 2.7.2.3). Catalysed by phosphoglycerate kinase: pgk (CP975_08255).
Step 8: 3-Phospho-D-glycerate <=> 2-Phospho-D-glycerate. 2-Phospho-D-glycerate <=> 3-Phospho-D-glycerate (R01518, EC 5.4.2.11). Catalysed by 2,3-bisphosphoglycerate-dependent phosphoglycerate mutase: CP975_16175; 2,3-bisphosphoglycerate-dependent phosphoglycerate mutase: CP975_02245.
Step 9: 2-Phospho-D-glycerate <=> Phosphoenolpyruvate. 2-Phospho-D-glycerate <=> Phosphoenolpyruvate + H2O (R00658, EC 4.2.1.11). Catalysed by enolase 1/2/3: CP975_14245.
Step 10: Phosphoenolpyruvate => Pyruvate. ATP + Pyruvate <=> ADP + Phosphoenolpyruvate (R00200, EC 2.7.1.40). Catalysed by pyruvate kinase: pyk (CP975_08690), pyk (CP975_24810).

Gluconeogenesis, oxaloacetate => fructose-6P (module M00003, complete in this genome)
Step 1: Oxaloacetate => Phosphoenolpyruvate. GTP + Oxaloacetate <=> GDP + Phosphoenolpyruvate + CO2 (R00431, EC 4.1.1.32). Catalysed by phosphoenolpyruvate carboxykinase (GTP): CP975_22315. Alternatively: ITP + Oxaloacetate <=> IDP + Phosphoenolpyruvate + CO2 (R00726, EC 4.1.1.32). Catalysed by phosphoenolpyruvate carboxykinase (GTP): CP975_22315.
Step 2: Phosphoenolpyruvate <=> 2-Phospho-D-glycerate. Reaction R00658 (CP975_14245), as in step 9 of module M00001.
Step 3: 2-Phospho-D-glycerate <=> 3-Phospho-D-glycerate. Reaction R01518 (CP975_16175, CP975_02245), as in step 8 of module M00001.
Step 4: 3-Phospho-D-glycerate <=> 3-Phospho-D-glyceroyl phosphate. Reaction R01512 (pgk), as in step 7 of module M00001.
Step 5: 3-Phospho-D-glyceroyl phosphate <=> D-Glyceraldehyde 3-phosphate. Reaction R01061 (gap, CP975_31050), as in step 6 of module M00001.
Step 6: D-Glyceraldehyde 3-phosphate <=> Glycerone phosphate. Reaction R01015 (CP975_08250), as in step 5 of module M00001.
Step 7: Glycerone phosphate + D-Glyceraldehyde 3-phosphate <=> D-Fructose 1,6-bisphosphate. Reaction R01068 (CP975_15895, CP975_18560), as in step 4 of module M00001.
Step 8: D-Fructose 1,6-bisphosphate => D-Fructose 6-phosphate. D-Fructose 1,6-bisphosphate + H2O <=> D-Fructose 6-phosphate + Orthophosphate (R00762, EC 3.1.3.11). Catalysed by fructose-1,6-bisphosphatase II: glpX (CP975_22605).

Pyruvate oxidation, pyruvate => acetyl-CoA (module M00307, complete in this genome)
Step 1: Pyruvate + Thiamin diphosphate => 2-(alpha-Hydroxyethyl)thiamine diphosphate. Pyruvate + Thiamin diphosphate <=> 2-(alpha-Hydroxyethyl)thiamine diphosphate + CO2 (R00014, EC 1.2.4.1). Catalysed by pyruvate dehydrogenase E1 component: aceE (CP975_09610), aceE (CP975_10640).
Step 2: 2-(alpha-Hydroxyethyl)thiamine diphosphate + Enzyme N6-(lipoyl)lysine <=> [Dihydrolipoyllysine-residue acetyltransferase] S-acetyldihydrolipoyllysine + Thiamin diphosphate (R03270, EC 1.2.4.1). Catalysed by pyruvate dehydrogenase E1 component: aceE.
Step 3: [Dihydrolipoyllysine-residue acetyltransferase] S-acetyldihydrolipoyllysine <=> Acetyl-CoA + Enzyme N6-(dihydrolipoyl)lysine. Acetyl-CoA + Enzyme N6-(dihydrolipoyl)lysine <=> CoA + [Dihydrolipoyllysine-residue acetyltransferase] S-acetyldihydrolipoyllysine (R02569, EC 2.3.1.12). Catalysed by pyruvate dehydrogenase E2 component (dihydrolipoyllysine-residue acetyltransferase): sucB (CP975_09600).
* Alternative to steps 1-3: Pyruvate => Acetyl-CoA. Pyruvate + CoA + NAD+ <=> Acetyl-CoA + CO2 + NADH + H+ (R00209, EC 1.2.1.104). Catalysed by pyruvate dehydrogenase E1 component: aceE; dihydrolipoyl dehydrogenase: lpdA (CP975_00730), lpdA (CP975_01530), lpdA (CP975_09595); pyruvate dehydrogenase E2 component (dihydrolipoyllysine-residue acetyltransferase): sucB. Alternatively: 2 Reduced ferredoxin + Acetyl-CoA + CO2 + 2 H+ <=> 2 Oxidized ferredoxin + Pyruvate + CoA (R01196, EC 1.2.7.11). Catalysed by 2-oxoglutarate/2-oxoacid ferredoxin oxidoreductase subunit alpha: CP975_20675; 2-oxoglutarate/2-oxoacid ferredoxin oxidoreductase subunit beta: CP975_20670.
Step 4: Enzyme N6-(dihydrolipoyl)lysine <=> Enzyme N6-(lipoyl)lysine. Enzyme N6-(dihydrolipoyl)lysine + NAD+ <=> Enzyme N6-(lipoyl)lysine + NADH + H+ (R07618, EC 1.8.1.4). Catalysed by dihydrolipoyl dehydrogenase: lpdA.

Further reactions
* alpha-D-Glucose <=> beta-D-Glucose (R01602, EC 5.1.3.3). Catalysed by aldose 1-epimerase: CP975_18550, CP975_30040.
* beta-D-Glucose => beta-D-Glucose 6-phosphate. ATP + beta-D-Glucose <=> ADP + beta-D-Glucose 6-phosphate (R01600, EC 2.7.1.2). Catalysed by glucokinase: CP975_04120, CP975_09350, CP975_15880, CP975_29430.
* beta-D-Glucose => beta-D-Glucose 6-phosphate. Polyphosphate + beta-D-Glucose <=> Polyphosphate + beta-D-Glucose 6-phosphate (R02187, EC 2.7.1.63). Catalysed by polyphosphate glucokinase: CP975_22640.
* alpha-D-Glucose 6-phosphate <=> beta-D-Glucose 6-phosphate (R02739, EC 5.3.1.9). Catalysed by glucose-6-phosphate isomerase: CP975_08235, CP975_26105.
* alpha-D-Glucose 6-phosphate <=> beta-D-Fructose 6-phosphate (R02740, EC 5.3.1.9). Catalysed by glucose-6-phosphate isomerase: CP975_08235, CP975_26105.
* D-Fructose 6-phosphate <=> D-Fructose 1,6-bisphosphate. Diphosphate + D-Fructose 6-phosphate <=> Orthophosphate + D-Fructose 1,6-bisphosphate (R00764, EC 2.7.1.90). Catalysed by ATP-dependent phosphofructokinase / diphosphate-dependent phosphofructokinase: CP975_01640, CP975_09315, CP975_24825.
* Pyruvate <=> Phosphoenolpyruvate. ATP + Pyruvate + Orthophosphate <=> AMP + Phosphoenolpyruvate + Diphosphate (R00206, EC 2.7.9.1). Catalysed by pyruvate, orthophosphate dikinase: CP975_11210.
* Acetyl-CoA => Acetate. ATP + Acetate + CoA <=> ADP + Acetyl-CoA + Orthophosphate (R00229, EC 6.2.1.13). Catalysed by acetate---CoA ligase (ADP-forming): CP975_15195.
* Acetate => Acetyl-CoA. ATP + Acetate + CoA <=> AMP + Diphosphate + Acetyl-CoA (R00235, EC 6.2.1.1). Catalysed by acetyl-CoA synthetase: acs (CP975_19285).
* Acetaldehyde <=> Acetate. Acetaldehyde + NAD+ + H2O <=> Acetate + NADH + H+ (R00710, EC 1.2.1.3). Catalysed by aldehyde dehydrogenase (NAD+): CP975_02230, CP975_06875, CP975_10410, CP975_19585, CP975_22020, CP975_33365.
* Acetaldehyde <=> Acetate. Acetaldehyde + NADP+ + H2O <=> Acetate + NADPH + H+ (R00711, EC 1.2.1.-). Catalysed by aldehyde dehydrogenase: CP975_02525.
* Ethanol <=> Acetaldehyde. Ethanol + NADP+ <=> Acetaldehyde + NADPH + H+ (R00746, EC 1.1.1.2). Catalysed by alcohol dehydrogenase (NADP+): CP975_22170, CP975_34485.
* Ethanol <=> Acetaldehyde. Ethanol + NAD+ <=> Acetaldehyde + NADH + H+ (R00754, EC 1.1.1.1). Catalysed by S-(hydroxymethyl)glutathione dehydrogenase / alcohol dehydrogenase: CP975_06870, CP975_10325.
* D-Glucose => alpha-D-Glucose 6-phosphate. Protein N(pi)-phospho-L-histidine + D-Glucose <=> Protein histidine + alpha-D-Glucose 6-phosphate (R02738, EC 2.7.1.199). Catalysed by sugar PTS system EIIA component: CP975_05005.
* Salicin => Salicin 6-phosphate. Protein N(pi)-phospho-L-histidine + Salicin <=> Protein histidine + Salicin 6-phosphate (R04394, EC 2.7.1.-). Catalysed by sugar PTS system EIIA component: CP975_05005.
* Salicin 6-phosphate => beta-D-Glucose 6-phosphate. Salicin 6-phosphate + H2O <=> Salicyl alcohol + beta-D-Glucose 6-phosphate (R05134, EC 3.2.1.86). Catalysed by 6-phospho-beta-glucosidase: CP975_12125, CP975_30780.
* Arbutin => Arbutin 6-phosphate. Protein N(pi)-phospho-L-histidine + Arbutin <=> Protein histidine + Arbutin 6-phosphate (R05132, EC 2.7.1.-). Catalysed by sugar PTS system EIIA component: CP975_05005.
* Arbutin 6-phosphate => beta-D-Glucose 6-phosphate. Arbutin 6-phosphate + H2O <=> Hydroquinone + beta-D-Glucose 6-phosphate (R05133, EC 3.2.1.86). Catalysed by 6-phospho-beta-glucosidase: CP975_12125, CP975_30780.

Modules complete in this genome
* Glycolysis, core module involving three-carbon compounds (M00002)
* Gluconeogenesis, oxaloacetate => fructose-6P (M00003)
* Glycolysis (Embden-Meyerhof pathway), glucose => pyruvate (M00001)
* Pyruvate oxidation, pyruvate => acetyl-CoA (M00307)
